Pathway: Acarbose and validamycin biosynthesis - Prevotella histicola
KEGG pathway phis00525
Organism: Prevotella histicola (Prokaryotes > Bacteria > Bacteroidota > Prevotella)
Derived from the reference map by orthology, which does not show that the pathway is active here.
Only part of this genome's gene assignments is listed here.
Class: Metabolism > Biosynthesis of other secondary metabolites

Reactions
D-Glucose 1-phosphate => dTDP-glucose. dTTP + D-Glucose 1-phosphate <=> Diphosphate + dTDP-glucose (R02328, EC 2.7.7.24). Catalysed by glucose-1-phosphate thymidylyltransferase: rfbA (J5A62_04880).
dTDP-glucose => dTDP-4-oxo-6-deoxy-D-glucose. dTDP-glucose <=> dTDP-4-oxo-6-deoxy-D-glucose + H2O (R06513, EC 4.2.1.46). Catalysed by dTDP-glucose 4,6-dehydratase: rfbB (J5A62_09905).
